# Valine, leucine and isoleucine biosynthesis - Agromyces intestinalis
KEGG pathway ail00290
Organism: Agromyces intestinalis (Prokaryotes > Bacteria > Actinomycetota > Agromyces)
The steps and any description are KEGG's general ones. This genome's genes are matched to them by orthology.
Only part of this genome's gene assignments is listed here.
Class: Metabolism > Amino acid metabolism

Valine/isoleucine biosynthesis, pyruvate => valine / 2-oxobutanoate => isoleucine (module M00019, complete in this genome):
1. Pyruvate => (S)-2-Acetolactate. (S)-2-Acetolactate + CO2 <=> 2 Pyruvate (R00226, EC 2.2.1.6). Catalysed by acetolactate synthase I/III small subunit: ilvN (FLP10_15460).
2. (S)-2-Acetolactate <=> 3-Hydroxy-3-methyl-2-oxobutanoic acid (R05071, EC 1.1.1.86). Catalysed by ketol-acid reductoisomerase: ilvC (FLP10_15465).
3. 3-Hydroxy-3-methyl-2-oxobutanoic acid <=> (R)-2,3-Dihydroxy-3-methylbutanoate. (R)-2,3-Dihydroxy-3-methylbutanoate + NADP+ <=> 3-Hydroxy-3-methyl-2-oxobutanoic acid + NADPH + H+ (R04440, EC 1.1.1.86). Catalysed by ketol-acid reductoisomerase: ilvC.
- Alternative to steps 2-3: (S)-2-Acetolactate => (R)-2,3-Dihydroxy-3-methylbutanoate. (R)-2,3-Dihydroxy-3-methylbutanoate + NADP+ <=> (S)-2-Acetolactate + NADPH + H+ (R04439, EC 1.1.1.86). Catalysed by ketol-acid reductoisomerase: ilvC.
4. (R)-2,3-Dihydroxy-3-methylbutanoate => 3-Methyl-2-oxobutanoic acid. (R)-2,3-Dihydroxy-3-methylbutanoate <=> 3-Methyl-2-oxobutanoic acid + H2O (R04441, EC 4.2.1.9). Catalysed by dihydroxy-acid dehydratase: ilvD (FLP10_15450).
5. 3-Methyl-2-oxobutanoic acid => L-Valine. Reaction R01214.
6. New starting compound: 2-Oxobutanoate => (S)-2-Aceto-2-hydroxybutanoate. Pyruvate + 2-Oxobutanoate <=> (S)-2-Aceto-2-hydroxybutanoate + CO2 (R08648, EC 2.2.1.6). Catalysed by acetolactate synthase I/III small subunit: ilvN.
7. (S)-2-Aceto-2-hydroxybutanoate <=> (R)-3-Hydroxy-3-methyl-2-oxopentanoate (R05069, EC 1.1.1.86). Catalysed by ketol-acid reductoisomerase: ilvC.
8. (R)-3-Hydroxy-3-methyl-2-oxopentanoate <=> (R)-2,3-Dihydroxy-3-methylpentanoate. (R)-2,3-Dihydroxy-3-methylpentanoate + NADP+ <=> (R)-3-Hydroxy-3-methyl-2-oxopentanoate + NADPH + H+ (R05068, EC 1.1.1.86). Catalysed by ketol-acid reductoisomerase: ilvC.
9. (R)-2,3-Dihydroxy-3-methylpentanoate => (S)-3-Methyl-2-oxopentanoic acid. (R)-2,3-Dihydroxy-3-methylpentanoate <=> (S)-3-Methyl-2-oxopentanoic acid + H2O (R05070, EC 4.2.1.9). Catalysed by dihydroxy-acid dehydratase: ilvD.
10. (S)-3-Methyl-2-oxopentanoic acid => L-Isoleucine. Reaction R02199.

Leucine biosynthesis, 2-oxoisovalerate => 2-oxoisocaproate (module M00432, complete in this genome):
1. 3-Methyl-2-oxobutanoic acid + Acetyl-CoA => alpha-Isopropylmalate. alpha-Isopropylmalate + CoA <=> Acetyl-CoA + 3-Methyl-2-oxobutanoic acid + H2O (R01213, EC 2.3.3.13). Catalysed by 2-isopropylmalate synthase: leuA (FLP10_00950).
2. alpha-Isopropylmalate <=> (2R,3S)-3-Isopropylmalate. alpha-Isopropylmalate <=> 2-Isopropylmaleate + H2O (R03968, EC 4.2.1.33). Catalysed by 3-isopropylmalate/(R)-2-methylmalate dehydratase large subunit: leuC (FLP10_15655); 3-isopropylmalate/(R)-2-methylmalate dehydratase small subunit: leuD (FLP10_15660). Then: (2R,3S)-3-Isopropylmalate <=> 2-Isopropylmaleate + H2O (R04001, EC 4.2.1.33). Catalysed by 3-isopropylmalate/(R)-2-methylmalate dehydratase large subunit: leuC; 3-isopropylmalate/(R)-2-methylmalate dehydratase small subunit: leuD.
3. (2R,3S)-3-Isopropylmalate => 4-Methyl-2-oxopentanoate. Reaction R04426 then R01652.

Further reactions:
- (R)-2-Methylmalate => 2-Methylmaleate. (R)-2-Methylmalate <=> 2-Methylmaleate + H2O (R03896, EC 4.2.1.35). Catalysed by 3-isopropylmalate/(R)-2-methylmalate dehydratase large subunit: leuC; 3-isopropylmalate/(R)-2-methylmalate dehydratase small subunit: leuD.
- 2-Methylmaleate => D-erythro-3-Methylmalate. 2-Methylmaleate + H2O <=> D-erythro-3-Methylmalate (R03898, EC 4.2.1.35). Catalysed by 3-isopropylmalate/(R)-2-methylmalate dehydratase large subunit: leuC; 3-isopropylmalate/(R)-2-methylmalate dehydratase small subunit: leuD.

Modules complete in this genome:
- Valine/isoleucine biosynthesis, pyruvate => valine / 2-oxobutanoate => isoleucine (M00019)
- Isoleucine biosynthesis, threonine => 2-oxobutanoate => isoleucine (M00570)
- Leucine biosynthesis, 2-oxoisovalerate => 2-oxoisocaproate (M00432)
